16bestgem Undaria pinnatifida: 3-hydroxypropanoate cycle
Organism: Undaria pinnatifida
5 reactions and 57 genes.

- (R)-methylmalonyl-CoA <-> succinyl-CoA in the cytosol. (R)-2-Methyl-3-oxopropanoyl-CoA CoA-carbonylmutase, encoded by (UNPIN0022CG0330 and UNPIN0022CG0340) or (UNPIN0196CG0220) or (UNPIN0154CG0280) or (UNPIN0097CG0130) or (UNPIN1072CG0020 and UNPIN1072CG0010 and UNPIN0018CG0010) or (UNPIN0016CG0030) or (UNPIN0015CG0400) or (UNPIN0008CG0530) or (UNPIN0008CG0540).
- ATP + propanoyl-CoA + hydrogencarbonate <-> H+ + (S)-methylmalonyl-CoA + phosphate + ADP in the cytosol. Propanoyl-CoA:carbon-dioxide ligase (ADP-forming), encoded by (UNPIN0129CG0260) or (UNPIN0050CG0490) or (UNPIN2678CG0030 and UNPIN0050CG0490) or (UNPIN2640CG0020 and UNPIN1050CG0010 and UNPIN1122CG0080 and UNPIN2640CG0030) or (UNPIN0204CG0130) or (UNPIN2678CG0030 and UNPIN0050CG0490 and UNPIN0013CG0580).
- hydrogencarbonate + H+ <-> CO2 + H2O in the cytosol. Carbonic acid hydro-lyase, encoded by (UNPIN2149CG0020 and UNPIN3289CG0020) or (UNPIN0165CG0120 and UNPIN1012CG0050 and UNPIN3715CG0010 and UNPIN1012CG0010 and UNPIN0165CG0110 and UNPIN1121CG0030 and UNPIN0165CG0100 and UNPIN1012CG0030 and UNPIN0165CG0140 and UNPIN0920CG0050 and UNPIN0541CG0080 and UNPIN0165CG0090 and UNPIN1012CG0040 and UNPIN0541CG0100 and UNPIN0541CG0070 and UNPIN0165CG0040) or (UNPIN0268CG0050 and UNPIN0068CG0350) or (UNPIN0268CG0050) or (UNPIN0068CG0350) or (UNPIN0165CG0140) or (UNPIN1121CG0030 and UNPIN0920CG0050 and UNPIN0541CG0080 and UNPIN0541CG0100 and UNPIN0541CG0070) or (UNPIN0165CG0120 and UNPIN3715CG0010 and UNPIN1012CG0010 and UNPIN0165CG0110 and UNPIN0165CG0100 and UNPIN1012CG0030 and UNPIN1012CG0040) or (UNPIN0165CG0120 and UNPIN1012CG0010 and UNPIN0165CG0100) or (UNPIN0920CG0050 and UNPIN1121CG0030) or (UNPIN0165CG0040) or (UNPIN0020CG0130) or (UNPIN1012CG0040) or (UNPIN0541CG0100 and UNPIN0541CG0080 and UNPIN0541CG0070) or (UNPIN3715CG0010 and UNPIN0165CG0110) or (UNPIN0165CG0120 and UNPIN3715CG0010 and UNPIN1012CG0010 and UNPIN0165CG0110 and UNPIN1121CG0030 and UNPIN0165CG0100 and UNPIN1012CG0030 and UNPIN0920CG0050 and UNPIN0541CG0080 and UNPIN0165CG0090 and UNPIN1012CG0040 and UNPIN0541CG0100 and UNPIN0541CG0070 and UNPIN0165CG0040) or (UNPIN0579CG0030) or (UNPIN2168CG0020) or (UNPIN3287CG0010).
- hydrogencarbonate + a [biotin carboxyl-carrier-protein dimer]-N6-biotinyl-L-lysine + ATP -> phosphate + a [carboxyl-carrier protein dimer]-N6-carboxybiotinyl-L-lysine + ADP + H+ in the cytosol. biotin carboxylase, encoded by (UNPIN0119CG0020) or (UNPIN2103CG0030) or (UNPIN0182CG0050) or (UNPIN0856CG0040) or (UNPIN0013CG0580) or (UNPIN0119CG0010 and UNPIN2843CG0010) or (UNPIN0119CG0010) or (UNPIN2103CG0030 and UNPIN0189CG0040) or (UNPIN0050CG0490) or (UNPIN2843CG0010) or (UNPIN1428CG0020 and UNPIN0896CG0020) or (UNPIN0003CG0160) or (UNPIN0189CG0040 and UNPIN2843CG0010 and UNPIN0119CG0010 and UNPIN2103CG0030 and UNPIN0119CG0020).
- acetyl-CoA + a [carboxyl-carrier protein dimer]-N6-carboxybiotinyl-L-lysine -> malonyl-CoA + a [biotin carboxyl-carrier-protein dimer]-N6-biotinyl-L-lysine in the cytosol. RXN0-5055, encoded by (UNPIN2103CG0030) or (UNPIN0035CG0180) or (UNPIN0129CG0260) or (UNPIN2640CG0020 and UNPIN1050CG0010 and UNPIN1122CG0080 and UNPIN2640CG0030) or (UNPIN0189CG0040 and UNPIN2843CG0010 and UNPIN0119CG0010 and UNPIN2103CG0030 and UNPIN0119CG0020) or (UNPIN0856CG0040) or (UNPIN0182CG0050) or (UNPIN0119CG0010) or (UNPIN0119CG0010 and UNPIN2843CG0010) or (UNPIN0119CG0020) or (UNPIN2103CG0030 and UNPIN0189CG0040) or (UNPIN2843CG0010) or (UNPIN0204CG0130) or (UNPIN0024CG0650).